Agmatine biosynthesis in Desulfovibrio litoralis DSM 11393

Class: Amine and polyamine biosynthesis. Proteins placed by automatic annotation (unreviewed entries).

Sub-pathway: agmatine from L-arginine
Step 1 of 1: arginine decarboxylase (EC 4.1.1.19). Genes: speA (SAMN02745728_00288, A0A1M7RWY6)
  L-arginine + H(+) = agmatine + CO2 [RHEA:17641]
